Upstream protein: Lifr
Organism: Mus musculus (translated from human by orthology)
Modification: phosphorylation
Evidence: text mining, prediction, high-throughput screens or automatic expansion of pathway diagrams; not curated as such by hand; the effect may be indirect
Protein name: Leukemia inhibitory factor receptor

Proteins and sites reported downstream:
- Stat3: Tyr704 [REACH; PMID 32509786]; Tyr705 [REACH; PMID 32509786]